Pathway: Cytoskeleton in muscle cells - Pseudonocardia alni
KEGG pathway palq04820
Organism: Pseudonocardia alni (Prokaryotes > Bacteria > Actinomycetota > Pseudonocardia)
Derived from the reference map by orthology, which does not show that the pathway is active here.
Only part of this genome's gene assignments is listed here.
Class: Cellular Processes > Cell motility

[Genes]
- eno (PaSha_06725): (GenBank) phosphopyruvate hydratase [K01689; EC 4.2.1.11]
